Organism: Oleiphilus messinensis ME102, genome GCF_002162375.1 (Gammaproteobacteria); 8 of 10 orthologous groups of one pathway present.

- ThrA, Homoserine dehydrogenase (COG0460; EC 1.1.1.3): OLMES_RS06000 (WP_087460427.1, 435 aa)
  (1) L-homoserine + NAD(+) = L-aspartate 4-semialdehyde + NADH + H(+). (2) L-homoserine + NADP(+) = L-aspartate 4-semialdehyde + NADPH + H(+)
- MetC, Cystathionine gamma-synthase (COG0626; EC 2.5.1.48): OLMES_RS16135 (WP_087462215.1, 405 aa)
  O-succinyl-L-homoserine + L-cysteine = L,L-cystathionine + succinate + H(+)
- MET2, Homoserine O-acetyltransferase (COG2021; EC 2.3.1.31): OLMES_RS04645 (WP_087460180.1, 400 aa)
  L-homoserine + acetyl-CoA = O-acetyl-L-homoserine + CoA
- MET17, O-acetylhomoserine sulfhydrylase (COG2873; EC 2.5.1.49): OLMES_RS03055 (WP_087459901.1, 423 aa)
  O-acetyl-L-homoserine + methanethiol = L-methionine + acetate + H(+)
- MetE, Methionine synthase II (cobalamin-independent) (COG0620; EC 2.1.1.14): OLMES_RS24865 (WP_087463734.1, 759 aa)
  5-methyltetrahydropteroyltri-L-glutamate + L-homocysteine = tetrahydropteroyltri-L-glutamate + L-methionine
- MetH1, Methionine synthase I (cobalamin-dependent), methyltransferase domain (COG0646; EC 2.1.1.13): OLMES_RS14910 (WP_087461991.1, 1230 aa)
  (6S)-5-methyl-5,6,7,8-tetrahydrofolate + L-homocysteine = (6S)-5,6,7,8-tetrahydrofolate + L-methionine
- MetH2, Methionine synthase I, cobalamin-binding domain (COG1410; EC 2.1.1.13): OLMES_RS14910 (WP_087461991.1, 1230 aa)
  (6S)-5-methyl-5,6,7,8-tetrahydrofolate + L-homocysteine = (6S)-5,6,7,8-tetrahydrofolate + L-methionine
- MetK, S-adenosylmethionine synthetase (COG0192; EC 2.5.1.6): OLMES_RS08430 (WP_087460855.1, 386 aa)
  L-methionine + ATP + H2O = S-adenosyl-L-methionine + phosphate + diphosphate
Not found in this genome: MetA (COG1897), MetK2 (COG1812)

Pathway or system: Methionine biosynthesis.
